Gluconeogenesis in Mustela putorius furo

Class: Carbohydrate biosynthesis. Proteins placed by automatic annotation (unreviewed entries).

Member: phosphoenolpyruvate carboxykinase (GTP) (EC 4.1.1.32). Genes: G9KFI2, G9KFI3, PCK1 (M3Y5K6)
  oxaloacetate + GTP = phosphoenolpyruvate + GDP + CO2 [RHEA:10388]
  L-seryl-[protein] + GTP = O-phospho-L-seryl-[protein] + GDP + H(+) [RHEA:64020]
Member: fructose-bisphosphatase (EC 3.1.3.11). Genes: M1EM42, M1EPA8, FBP2 (M3Y5K1), FBP1 (M3Y5K9)
  beta-D-fructose 1,6-bisphosphate + H2O = beta-D-fructose 6-phosphate + phosphate [RHEA:11064]
Member: glucose-6-phosphatase (EC 3.1.3.9). Genes: G6PC1 (M3YEY3)
  D-glucose 6-phosphate + H2O = D-glucose + phosphate [RHEA:16689]
Member: triose-phosphate isomerase (EC 5.3.1.1); methylglyoxal synthase (EC 4.2.3.3). Genes: G9KUT0
  D-glyceraldehyde 3-phosphate = dihydroxyacetone phosphate [RHEA:18585]
  dihydroxyacetone phosphate = methylglyoxal + phosphate [RHEA:17937]
Other members. Genes: M1ESZ3, G6PC3 (M3YDR3)
